Carbon fixation pathways in prokaryotes - Halorhodospira halochloris
KEGG pathway hhk00720
Organism: Halorhodospira halochloris (Prokaryotes > Bacteria > other Gammaproteobacteria > Halorhodospira)
Projected from a reference pathway through KEGG orthologs, so not all of it need apply to this organism.
Class: Metabolism > Energy metabolism

## Phosphate acetyltransferase-acetate kinase pathway, acetyl-CoA => acetate (module M00579, complete in this genome)
1) Acetyl-CoA <=> Acetyl phosphate. Acetyl-CoA + Orthophosphate <=> CoA + Acetyl phosphate (R00230, EC 2.3.1.8). Catalysed by phosphate acetyltransferase: HH1059_17910.
2) Acetyl phosphate <=> Acetate. ATP + Acetate <=> ADP + Acetyl phosphate (R00315, EC 2.7.2.1). Catalysed by acetate kinase: ackA (HH1059_17900).

## Reductive citrate cycle (Arnon-Buchanan cycle) (module M00173, partly present)
1) Acetyl-CoA => Pyruvate. 2 Reduced ferredoxin + Acetyl-CoA + CO2 + 2 H+ <=> 2 Oxidized ferredoxin + Pyruvate + CoA (R01196, EC 1.2.7.1). Catalysed by pyruvate-ferredoxin/flavodoxin oxidoreductase: HH1059_07950. Alternatively: Pyruvate + CoA + Oxidized flavodoxin <=> Acetyl-CoA + CO2 + Reduced flavodoxin (R10866, EC 1.2.8.1). Catalysed by pyruvate-ferredoxin/flavodoxin oxidoreductase: HH1059_07950.
2) Pyruvate => Phosphoenolpyruvate. ATP + Pyruvate + H2O <=> AMP + Phosphoenolpyruvate + Orthophosphate (R00199, EC 2.7.9.2). Catalysed by pyruvate, water dikinase: ppsA (HH1059_06970).
3) Phosphoenolpyruvate => Oxaloacetate. Orthophosphate + Oxaloacetate <=> H2O + Phosphoenolpyruvate + CO2 (R00345, EC 4.1.1.31). Catalysed by phosphoenolpyruvate carboxylase: ppc_1 (HH1059_01660), ppc_2 (HH1059_13220).
* Alternative to steps 2-3: Pyruvate => Oxaloacetate. ATP + Pyruvate + HCO3- <=> ADP + Orthophosphate + Oxaloacetate (R00344, EC 6.4.1.1). Catalysed by pyruvate carboxylase: pycA (HH1059_19800).
4) Oxaloacetate => (S)-Malate. (S)-Malate + NAD+ <=> Oxaloacetate + NADH + H+ (R00342, EC 1.1.1.37). Catalysed by malate dehydrogenase: mdh (HH1059_21990).
5) (S)-Malate <=> Fumarate. (S)-Malate <=> Fumarate + H2O (R01082, EC 4.2.1.2). Catalysed by fumarate hydratase, class II: fumC (HH1059_15910).
6) Fumarate <=> Succinate. Quinone + Succinate <=> Hydroquinone + Fumarate (R02164, EC 1.3.5.1). Catalysed by succinate dehydrogenase flavoprotein subunit: HH1059_16110, sdhA (HH1059_05480); succinate dehydrogenase iron-sulfur subunit: HH1059_16100, HH1059_05470; succinate dehydrogenase cytochrome b subunit: HH1059_16130, HH1059_05490; succinate dehydrogenase membrane anchor subunit: HH1059_16120.
7) Succinate => Succinyl-CoA. ATP + Succinate + CoA <=> ADP + Orthophosphate + Succinyl-CoA (R00405, EC 6.2.1.5). Catalysed by succinyl-CoA synthetase alpha subunit: sucD (HH1059_02160); succinyl-CoA synthetase beta subunit: sucC (HH1059_02150).
8) Succinyl-CoA => 2-Oxoglutarate. Reaction R01197. No gene is listed for this step.
9) 2-Oxoglutarate => Isocitrate. Isocitrate + NADP+ <=> 2-Oxoglutarate + CO2 + NADPH + H+ (R00267, EC 1.1.1.42). Catalysed by isocitrate dehydrogenase: HH1059_01670.
10) Isocitrate => cis-Aconitate. Isocitrate <=> cis-Aconitate + H2O (R01900, EC 4.2.1.3). Catalysed by aconitate hydratase: HH1059_08150.
11) cis-Aconitate => Citrate. Citrate <=> cis-Aconitate + H2O (R01325, EC 4.2.1.3). Catalysed by aconitate hydratase: HH1059_08150.
12) Citrate => (3S)-Citryl-CoA. Reaction R01322. No gene is listed for this step.
13) (3S)-Citryl-CoA => Oxaloacetate + Acetyl-CoA. Reaction R00354. No gene is listed for this step.

## Further reactions
* Acetyl-CoA => Malonyl-CoA. ATP + Acetyl-CoA + HCO3- <=> ADP + Orthophosphate + Malonyl-CoA (R00742, EC 6.4.1.2). Catalysed by acetyl-CoA carboxylase, biotin carboxylase subunit: HH1059_01260; acetyl-CoA carboxylase carboxyl transferase subunit alpha: accA (HH1059_07780); acetyl-CoA carboxylase carboxyl transferase subunit beta: accD (HH1059_10250); acetyl-CoA carboxylase biotin carboxyl carrier protein: HH1059_01250.
* Acetoacetyl-CoA => Acetyl-CoA. 2 Acetyl-CoA <=> CoA + Acetoacetyl-CoA (R00238, EC 2.3.1.9). Catalysed by acetyl-CoA C-acetyltransferase: thlA (HH1059_14770).
* 10-Formyltetrahydrofolate => 5,10-Methenyltetrahydrofolate. 5,10-Methenyltetrahydrofolate + H2O <=> 10-Formyltetrahydrofolate + H+ (R01655, EC 3.5.4.9). Catalysed by methylenetetrahydrofolate dehydrogenase (NADP+) / methenyltetrahydrofolate cyclohydrolase: folD (HH1059_05260).
* 5,10-Methenyltetrahydrofolate => 5,10-Methylenetetrahydrofolate. 5,10-Methylenetetrahydrofolate + NADP+ <=> 5,10-Methenyltetrahydrofolate + NADPH (R01220, EC 1.5.1.5). Catalysed by methylenetetrahydrofolate dehydrogenase (NADP+) / methenyltetrahydrofolate cyclohydrolase: folD.
* 5,10-Methylenetetrahydrofolate => 5-Methyltetrahydrofolate. 5-Methyltetrahydrofolate + NAD+ <=> 5,10-Methylenetetrahydrofolate + NADH + H+ (R07168, EC 1.5.1.54). Catalysed by methylenetetrahydrofolate reductase (NADH): metF (HH1059_14660).
* Acetate => Acetyl-CoA. ATP + Acetate + CoA <=> AMP + Diphosphate + Acetyl-CoA (R00235, EC 6.2.1.1). Catalysed by acetyl-CoA synthetase: acsA (HH1059_15310), acsA2 (HH1059_09480).

## Modules complete in this genome
* Phosphate acetyltransferase-acetate kinase pathway, acetyl-CoA => acetate (M00579)
